Propanoate degradation in Psychrobacter frigidicola

Class: Organic acid metabolism. Proteins placed by automatic annotation (unreviewed entries).

Member: aconitate hydratase (EC 4.2.1.3); 2-methylisocitrate dehydratase (EC 4.2.1.99). Genes: acnB (ES754_05225, A0A5C7A4F9)
  citrate = D-threo-isocitrate [RHEA:10336]
  (2S,3R)-3-hydroxybutane-1,2,3-tricarboxylate = 2-methyl-cis-aconitate + H2O [RHEA:17941]
Member: methylisocitrate lyase (EC 4.1.3.30). Genes: prpB (ES754_02120, A0A5C7AAE7)
  (2S,3R)-3-hydroxybutane-1,2,3-tricarboxylate = pyruvate + succinate [RHEA:16809]
Member: 2-methylcitrate dehydratase (EC 4.2.1.79). Genes: ES754_02155 (A0A5C7A335)
  (2S,3S)-2-methylcitrate = 2-methyl-cis-aconitate + H2O [RHEA:17725]
